Regulon: LOC101494323 targets
Species: Cicer arietinum
Database: PlantRegMap
Product: AP2-like ethylene-responsive transcription factor AIL6
Method: promoter scan with the factor's binding motif, no further support

Genes with the motif in their promoter (355):
LOC101497585 LOC101494947 LOC105852058 LOC101508160 LOC101504543 LOC105853048 LOC101505470 LOC101507248 LOC101503012 LOC101510983 LOC101495646 LOC101504683 LOC101504835 LOC101493323 LOC101509189 LOC101512994 LOC101515014 LOC101489537 LOC101510860 LOC101491592 LOC105852486 LOC101497944 LOC101504504 LOC101489931 LOC101500946
LOC101503092 LOC101504144 LOC101515058 LOC101494946 LOC101502016 TRNAG-GCC LOC101496094 LOC101489572 LOC101508721 TRNAV-AAC LOC101508693 LOC101506433 LOC101490255 LOC105851190 LOC101491363 LOC105853095 LOC101504556 LOC101501296 LOC101508911 LOC101514521 LOC101512452 LOC101492547 LOC101489398 LOC101504636 LOC101488299
LOC101488861 LOC101493207 LOC101512653 LOC101513520 LOC101494965 LOC101491451 LOC101508041 LOC101499206 LOC105851423 LOC105851510 LOC105851062 LOC101511719 LOC101501346 LOC101498286 LOC101492210 LOC101506264 LOC101504242 LOC101507696 LOC101509717 LOC101514097 LOC101501380 LOC101497225 LOC101500238 LOC101509345 LOC101492924
LOC101514208 LOC101515119 LOC105852225 LOC101503573 LOC101492105 LOC101509528 LOC101499809 LOC101514147 LOC101501667 LOC101502490 LOC101514359 LOC101502859 LOC101511875 LOC101513095 LOC101511822 LOC101505568 LOC101495192 LOC101491329 LOC105852853 LOC101490071 LOC101499695 TRNAF-GAA LOC101498695 LOC105852098 LOC101493699
LOC105851480 LOC105852901 LOC105852800 LOC105851317 LOC101497623 LOC101512491 LOC101503287 LOC105853096 LOC101513984 LOC105851635 LOC101492919 LOC101496645 LOC101501797 LOC101489612 LOC101515264 LOC101504168 LOC101514743 LOC101513334 LOC101504801 LOC101511953 LOC105851440 LOC101512592 LOC101505776 TRNAK-UUU LOC101512261
LOC101490803 LOC101494467 LOC105851901 LOC101496753 LOC101495513 LOC101499398 LOC101508529 LOC101505797 LOC101497427 LOC101488881 LOC101494043 LOC101502263 LOC101512024 LOC101506071 LOC101493871 LOC101502835 LOC105852696 LOC101511349 LOC101493128 LOC105852883 LOC101491556 LOC101492984 LOC101509549 LOC105851295 LOC101508615
LOC105852176 LOC101505974 LOC101506408 LOC101504378 LOC101512590 LOC101513010 LOC101503288 LOC101507285 LOC101503726 LOC101501089 LOC101492686 LOC101503873 LOC101490564 LOC105851705 LOC101508457 LOC101510886 LOC101502229 LOC101493979 LOC101507609 LOC101505169 LOC101493264 LOC101506588 LOC101512831 LOC101504034 LOC101505588
LOC101500240 LOC101490047 LOC101494448 LOC101505654 LOC101506065 LOC101489544 LOC101489362 LOC105852115 LOC101488990 LOC101500187 LOC101493974 LOC101512500 LOC105852506 LOC101496857 LOC105851726 LOC101499530 LOC101500088 LOC101503902 LOC105851236 LOC101504311 LOC101513821 LOC101510448 LOC105852704 LOC101494073 LOC101490571
LOC101508557 LOC101506967 LOC101504681 LOC105851811 LOC101504993 LOC101515769 LOC101507978 LOC101509280 LOC105851253 LOC101505981 LOC101510967 LOC101501541 LOC101512412 LOC101499328 LOC101510831 LOC105851306 LOC101492611 LOC101502922 LOC101489264 LOC101489728 LOC101504425 LOC101489348 LOC101511388 LOC101491449 LOC105851216
LOC105852658 LOC101495542 LOC101513480 LOC105851934 LOC101509240 LOC101503921 LOC101490352 LOC101488264 LOC101502704 LOC101502447 LOC101494003 LOC101503705 LOC101502701 LOC101488534 LOC101508967 LOC101511073 LOC101510036 LOC101515573 LOC101503667 LOC101491694 LOC105852005 LOC101510755 LOC101511563 LOC101511675 LOC101493735
LOC101511867 LOC101501792 TRNAP-AGG LOC101488984 LOC105852053 LOC101502087 LOC101513195 LOC101500014 LOC101496058 LOC101490226 LOC101511856 LOC105851771 LOC101490190 LOC101499549 LOC101514850 LOC101492567 LOC101491950 LOC101506384 LOC101498714 LOC101494067 LOC101496228 LOC101503075 LOC101512912 LOC105851309 LOC101515449
LOC101510486 LOC101504209 LOC101491178 LOC101495332 LOC101494702 LOC101503401 LOC101505855 LOC101506009 LOC101499993 LOC101497511 LOC105851688 LOC101508309 LOC101495687 TRNAV-UAC LOC101499529 LOC105851345 LOC101510816 LOC101515089 LOC101506970 LOC101496966 LOC101504046 LOC101504222 LOC101499425 LOC101499765 UGT92A6
LOC101512071 LOC101511179 LOC101506612 LOC101506203 LOC101498192 LOC101494069 LOC101494105 LOC101501308 LOC101502762 LOC101500758 LOC101499722 LOC101493992 LOC101497385 LOC101499275 TRNAI-AAU LOC101498256 LOC101503956 LOC101493773 LOC101490539 LOC101495266 LOC101505860 LOC105852030 LOC105852062 LOC101508553 LOC101500085
LOC101515066 LOC101488420 LOC101511628 LOC105851554 LOC101497215 LOC101499810 LOC105851646 LOC101506734 LOC101504066 LOC101497536 LOC101500838 LOC101505553 LOC101509004 LOC101504104 LOC101496717 LOC101496519 LOC101512875 LOC101497874 LOC101498056 LOC101491471 LOC101504707 LOC105852485 LOC101502958 LOC101489671 LOC101511593
LOC105852998 LOC101515109 LOC101507732 LOC101502888 LOC101505164
